Carbohydrate-active enzymes of one genome, by CAZy family (locus or protein name [GenBank protein]).
Glycoside Hydrolases (GH) in 53 proteins; GlycosylTransferases (GT) in 39 proteins; Polysaccharide Lyases (PL) in 17 proteins; Carbohydrate Esterases (CE) in 5 proteins; Carbohydrate-Binding Modules (CBM) in 11 proteins

GH1
  LHL03_06965 [UCZ80866.1]
  LHL03_07075 [UCZ80888.1]
  LHL03_04000 [UCZ81613.1]
  LHL03_08005 [UCZ81060.1]
  LHL03_00060 [UCZ79601.1]
  LHL03_12810 (AscB) [UCZ77955.1]
  LHL03_13060 (AscB) [UCZ78002.1]
  LHL03_17770 [UCZ78842.1]
  LHL03_11425 [UCZ77701.1]
  LHL03_00170 [UCZ79622.1]
  LHL03_02970 (AscB) [UCZ80129.1]
GH2
  LHL03_07500 [UCZ80965.1]
GH3
  LHL03_08480 (BglX) [UCZ81146.1]
  LHL03_13310 (NagZ) [UCZ78049.1]
GH4
  LHL03_15760 [UCZ78497.1]
GH5+CBM3
  LHL03_12475 [UCZ77893.1]
GH8
  LHL03_00415 (BcsZ) [UCZ79666.1]
GH12
  LHL03_08260 [UCZ81106.1]
GH13
  LHL03_14530 (TreC) [UCZ81714.1]
GH23
  LHL03_04695 (MltC) [UCZ80452.1]
  LHL03_08540 [UCZ81158.1]
  LHL03_18715 (SltY) [UCZ79018.1]
  LHL03_15925 (MltF) [UCZ78528.1]
GH23+CBM50+CBM50
  LHL03_16385 (MltD) [UCZ78607.1]
GH24
  LHL03_03180 [UCZ80168.1]
GH28
  LHL03_05295 [UCZ80559.1]
  LHL03_05800 [UCZ80652.1]
  LHL03_15055 [UCZ78369.1]
  LHL03_17315 [UCZ78756.1]
GH31
  LHL03_12535 [UCZ77905.1]
GH32
  LHL03_01925 [UCZ79936.1]
GH33
  LHL03_18045 [UCZ78895.1]
GH36
  LHL03_03470 [UCZ80220.1]
GH42
  LHL03_15475 [UCZ78444.1]
GH43
  LHL03_18195 [UCZ81758.1]
GH43+CBM91
  LHL03_18445 [UCZ78967.1]
  LHL03_11660 [UCZ77742.1]
GH53
  LHL03_15470 [UCZ81724.1]
GH53+CBM13
  LHL03_03970 [UCZ80312.1]
GH73
  LHL03_13840 (FlgJ) [UCZ78149.1]
GH77
  LHL03_19930 (MalQ) [UCZ79242.1]
GH102
  LHL03_04920 (MltA) [UCZ80489.1]
GH103
  LHL03_05240 (MltB) [UCZ80548.1]
  LHL03_14160 [UCZ78203.1]
GH105
  LHL03_17350 [UCZ78762.1]
  LHL03_17965 [UCZ78880.1]
GH186
  LHL03_13485 [UCZ81704.1]
GHnc
  LHL03_07270 [UCZ80923.1]
  LHL03_13365 (MltG) [UCZ78059.1]
GT1
  LHL03_16620 [UCZ78643.1]
GT2
  LHL03_06910 [UCZ80855.1]
  LHL03_20760 [UCZ81778.1]
  LHL03_00425 (BcsA) [UCZ79668.1]
  LHL03_13700 [UCZ78122.1]
  LHL03_20765 [UCZ79395.1]
  LHL03_15305 (ArnC) [UCZ78412.1]
  LHL03_20800 [UCZ79400.1]
  LHL03_13725 [UCZ78127.1]
  LHL03_13480 (MdoH) [UCZ78081.1]
GT4
  LHL03_06855 [UCZ80845.1]
  LHL03_06870 [UCZ80848.1]
  LHL03_20745 [UCZ79392.1]
GT5
  LHL03_19965 (GlgA) [UCZ79249.1]
GT8
  LHL03_20755 [UCZ79394.1]
  LHL03_20750 (WaaO) [UCZ79393.1]
GT9
  LHL03_20730 (RfaC) [UCZ79389.1]
  LHL03_20740 (RfaQ) [UCZ79391.1]
  LHL03_20725 (RfaF) [UCZ79388.1]
GT19
  LHL03_05120 (LpxB) [UCZ80528.1]
GT26
  LHL03_20275 (RffM) [UCZ79306.1]
GT28
  LHL03_18305 (MurG) [UCZ78940.1]
GT30
  LHL03_20790 (WaaA) [UCZ79399.1]
GT32
  LHL03_20785 [UCZ81779.1]
GT35
  LHL03_19960 (GlgP) [UCZ79248.1]
  LHL03_19935 (MalP) [UCZ79243.1]
GT51
  LHL03_19740 (MrcA) [UCZ79205.1]
  LHL03_16235 (MrcB) [UCZ78581.1]
  LHL03_01700 (MtgA) [UCZ79894.1]
GT56
  LHL03_20285 [UCZ79308.1]
GT81
  LHL03_11000 [UCZ77621.1]
GT83
  LHL03_15290 (ArnT) [UCZ78409.1]
GT84+GH189+GH94
  LHL03_13995 [UCZ78179.1]
GT101
  LHL03_20775 (fragment) [UCZ79397.1]
GT119
  LHL03_06190 (MrdB) [UCZ80725.1]
  LHL03_18310 (FtsW) [UCZ78941.1]
GT120
  LHL03_20280 (WzyE) [UCZ79307.1]
GT121
  LHL03_20735 [UCZ79390.1]
GTnc
  LHL03_20770 [UCZ79396.1]
PL1
  LHL03_07545 [UCZ80973.1]
  LHL03_15060 [UCZ78370.1]
  LHL03_19600 [UCZ79181.1]
  LHL03_19595 [UCZ79180.1]
  LHL03_19590 [UCZ79179.1]
  LHL03_19585 [UCZ79178.1]
PL2
  LHL03_10275 [UCZ81477.1]
  LHL03_11700 [UCZ77750.1]
PL3
  LHL03_05290 [UCZ80558.1]
  LHL03_11770 [UCZ77759.1]
PL4
  LHL03_03725 [UCZ81610.1]
PL9
  LHL03_09620 [UCZ81355.1]
  LHL03_21660 [UCZ79557.1]
PL11
  LHL03_18145 [UCZ81756.1]
PL22
  LHL03_10150 [UCZ81454.1]
PL26
  LHL03_00815 [UCZ79739.1]
PL38
  LHL03_01705 [UCZ79895.1]
CE8
  LHL03_15895 [UCZ81727.1]
  LHL03_21020 [UCZ79439.1]
CE9
  LHL03_06330 (NagA) [UCZ81638.1]
CE11
  LHL03_18275 (LpxC) [UCZ81759.1]
CE12
  LHL03_15890 [UCZ78522.1]
CBM32
  LHL03_03340 [UCZ80198.1]
CBM48+GH13
  LHL03_19975 (GlgX) [UCZ79251.1]
  LHL03_19980 (GlgB) [UCZ79252.1]
CBM50
  LHL03_17210 (NlpD) [UCZ78738.1]
CBM50+CBM50
  LHL03_18900 (AmiB) [UCZ79053.1]
CBM63
  LHL03_11170 [UCZ77655.1]

Together, these records describe Pectobacterium carotovorum A077-S18-O15.